AMP biosynthesis via salvage pathway in Caldimonas thermodepolymerans

Class: Purine metabolism. Proteins placed by automatic annotation (unreviewed entries).

Sub-pathway: AMP from ADP
Step 1 of 1: adenylate kinase (EC 2.7.4.3). Genes: adk (C1702_06645, A0A2S5T5X5)
  AMP + ATP = 2 ADP [RHEA:12973]

Sub-pathway: AMP from adenine
Step 1 of 1: adenine phosphoribosyltransferase (EC 2.4.2.7). Genes: apt (C1702_15280, A0A2S5T1S1)
  AMP + diphosphate = 5-phospho-alpha-D-ribose 1-diphosphate + adenine [RHEA:16609]
